Organism: Dialister massiliensis Marseille-P5638, genome GCF_900343095.1 (Negativicutes); 7 of 46 orthologous groups of one pathway present.

- Cas1, CRISPR-Cas system-associated integrase Cas1 (COG1518): DHT67_RS04690 (WP_022381802.1, 321 aa)
- Csa3, CRISPR-associated protein Csa3, CARF domain (COG3415): DHT67_RS04415 (WP_162297576.1, 232 aa), DHT67_RS04825 (WP_108850088.1, 210 aa), DHT67_RS05235 (WP_108850136.1, 232 aa), DHT67_RS06210 (WP_162297581.1, 232 aa), DHT67_RS07195 (WP_108850415.1, 278 aa), DHT67_RS07710 (WP_162297588.1, 232 aa)
- Cas3f, CRISPR-Cas type I-F system-associated endonuclease/helicase Cas3f, fused to Cas2 domain (COG5932): DHT67_RS04685 (WP_108850072.1, 1125 aa)
- Cas5f, CRISPR-Cas system type I-F effector complex subunit Cas5f/Csy2,  RAMP superfamily (COG5933): DHT67_RS04675 (WP_108850070.1, 302 aa)
- Cas6f, CRISPR-Cas system endoribonuclease Cas6f/Csy4, RAMP superfamily (COG5935): DHT67_RS04665 (WP_022381644.1, 192 aa)
- Cas7f, CRISPR-Cas system type I-F effector complex subunit Cas7f/Csy3,  RAMP superfamily (COG5936): DHT67_RS04670 (WP_022381643.1, 343 aa)
- Cas8f, CRISPR-Cas system type I-F effector complex large subunit Cas8f (COG5943): DHT67_RS04680 (WP_108850071.1, 407 aa)
Not found in this genome: Cas3 (COG1203), Csm5 (COG1332), Cmr4 (COG1336), Csm3 (COG1337), Cas2 (COG1343), Cas10 (COG1353), Cmr1 (COG1367), Csm2 (COG1421), Cas4 (COG1468), Csx1 (COG1517), Csm4 (COG1567), Cas6 (COG1583), Cmr6 (COG1604), Cas5 (COG1688), Cmr3 (COG1769), Cas7 (COG1857), Cas3 (COG2254), Cmr5 (COG3337), Cas9 (COG3513), Cas7 (COG3649), Csm6 (COG4006), Cas4 (COG4343), Cas6a (COG5551), Cas10d (COG5930), Cas12a (COG5931), Cas6e (COG5934), Cas8a4 (COG5937), Cas8b1 (COG5938), Cas8b2 (COG5939), Cas8b3 (COG5940), Cas8c (COG5941), Cas8e (COG5942), Cas8g1 (COG5944), Csb1gr7 (COG5945), Csb5gr5 (COG5946), Csc1gr5 (COG5947), Csc2gr7 (COG5948), Cse2gr11 (COG5949), Csx10gr5 (COG5950)

Pathway or system: CRISPR-Cas system.
